Gut microbiome atlas model msp_1818: Naphthalene degradation
Organism: unclassified Saccharopolyspora (metagenomic species pangenome msp_1818)
11 reactions.
The model file names no subsystems; reactions are grouped by the subsystem or pathway that their identifiers have in BiGG, VMH, KEGG or MetaCyc, so a group may be only a fragment of its pathway.

- NADH + O2 + H+ + Naphthalene => NAD + cis-1,2-Dihydronaphthalene-1,2-diol in the cytosol. naphthalene,NADH:oxygen oxidoreductase (1,2-hydroxylating) (EC 1.14.12.12), no gene assigned.
- NADH + O2 + H+ + 1-Methylnaphthalene => NAD + cis-1,2-Dihydroxy-1,2-dihydro-8-methylnaphthalene in the cytosol. naphthalene,NADH:oxygen oxidoreductase (1,2-hydroxylating) (EC 1.14.12.12), no gene assigned.
- NADH + O2 + 2 H+ + 3-Methylsalicylate => H2O + NAD + CO2 + 3-Methylcatechol in the cytosol. salicylate,NADH:oxygen oxidoreductase (EC 1.14.13.1), no gene assigned.
- NADH + H+ + 1-Naphthaldehyde => NAD + 1-Naphthalenemethanol in the cytosol. alcohol:NAD+ oxidoreductase (EC 1.1.1.1), no gene assigned.
- NADH + H+ + 2-Naphthaldehyde => NAD + (2-Naphthyl)methanol in the cytosol. alcohol:NAD+ oxidoreductase (EC 1.1.1.1), no gene assigned.
- NADH + O2 + H+ + (2-Naphthyl)methanol => NAD + cis-1,2-Dihydroxy-1,2-dihydro-7-hydroxymethylnaphthalene in the cytosol. naphthalene,NADH:oxygen oxidoreductase (1,2-hydroxylating) (EC 1.14.12.12), no gene assigned.
- NADH + O2 + 2 H+ + 4-Hydroxymethylsalicylate => H2O + NAD + CO2 + 4-Hydroxymethylcatechol in the cytosol. salicylate,NADH:oxygen oxidoreductase (EC 1.14.13.1), no gene assigned.
- NADH + O2 + H+ + 2-Methylnaphthalene => NAD + cis-1,2-Dihydroxy-1,2-dihydro-7-methylnaphthalene in the cytosol. naphthalene,NADH:oxygen oxidoreductase (1,2-hydroxylating) (EC 1.14.12.12), no gene assigned.
- NADH + O2 + 2 H+ + m-Cresotic acid => H2O + NAD + CO2 + 4-Methylcatechol in the cytosol. salicylate,NADH:oxygen oxidoreductase (EC 1.14.13.1), no gene assigned.
- NADH + O2 + H+ + SALC => H2O + NAD + Gentisate in the cytosol. rxn07523 (EC 1.14.13.-), no gene assigned.
- NADPH + O2 + H+ + SALC => H2O + NADP + Gentisate in the cytosol. rxn07524 (EC 1.14.13.-), no gene assigned.